Clusters of the STRING functional association network
Organism: Macaca mulatta

Mixed, incl. Hypoxia induced protein, domain, and POU domain, class 2, associating factor 1: HDC, C14H11orf53, HNMT, FAM187A, AOC1, RLF, HRH2, C15orf48, C14H11orf87, HIGD1C, COLCA2, SFXN2, C10orf105, HRH1, LOC106995258, EGFL7, HIGD1B, CLEC3B
Mixed, incl. POU domain, class 2, associating factor 1, and FAM187A/B: C14H11orf53, FAM187A, RLF, HIGD1C, COLCA2, SFXN2
Histamine receptors, and Histamine metabolic process: HDC, HNMT, AOC1, HRH2, HRH1
DDE transposase retroviral integrase sub-family, and Reverse transcriptase/Diguanylate cyclase domain: LGALS13, FAM76A, DYRK1A, FAM117B, DYRK1B, LGALS4, FAM53C, EID2, ENSMMUP00000042193, ENSMMUP00000045132, ENSMMUP00000052130, ENSMMUP00000061529, ENSMMUP00000061535, ENSMMUP00000061819, ENSMMUP00000062041, ENSMMUP00000062132, ENSMMUP00000062460, LZTS2, ENSMMUP00000062858, ENSMMUP00000063069, ENSMMUP00000063659, ENSMMUP00000063903, ENSMMUP00000064634, ENSMMUP00000064797, ENSMMUP00000064910, ENSMMUP00000065608, ENSMMUP00000066960, ENSMMUP00000067510, ENSMMUP00000068072, ENSMMUP00000069017, GLCCI1, ENSMMUP00000069516, ENSMMUP00000069617, ENSMMUP00000069698, ENSMMUP00000069913, ENSMMUP00000070410, ENSMMUP00000070451, ENSMMUP00000070527, ENSMMUP00000070578, ENSMMUP00000070921, ENSMMUP00000071915, ENSMMUP00000072000, ENSMMUP00000072112, ENSMMUP00000072339, ENSMMUP00000072881, FAM117A, ENSMMUP00000072984, ENSMMUP00000073643, ENSMMUP00000075102, ENSMMUP00000075202, ENSMMUP00000075857, ENSMMUP00000076086, ENSMMUP00000077090, ENSMMUP00000077213, ENSMMUP00000078228, ENSMMUP00000078283, ENSMMUP00000078845, ENSMMUP00000079697, ENSMMUP00000079833, ENSMMUP00000080589
Reverse transcriptase thumb, and Peptidase A2A, retrovirus, catalytic: ENSMMUP00000061529, ENSMMUP00000061819, ENSMMUP00000062132, ENSMMUP00000062460, ENSMMUP00000063069, ENSMMUP00000063659, ENSMMUP00000064634, ENSMMUP00000064910, ENSMMUP00000065608, ENSMMUP00000066960, ENSMMUP00000068072, ENSMMUP00000069698, ENSMMUP00000070410, ENSMMUP00000070451, ENSMMUP00000070527, ENSMMUP00000070578, ENSMMUP00000070921, ENSMMUP00000072000, ENSMMUP00000072112, ENSMMUP00000072984, ENSMMUP00000073643, ENSMMUP00000075202, ENSMMUP00000075857, ENSMMUP00000076086, ENSMMUP00000077213, ENSMMUP00000079697, ENSMMUP00000079833
Reverse transcriptase/Diguanylate cyclase domain, and dUTPase: ENSMMUP00000061529, ENSMMUP00000061819, ENSMMUP00000062132, ENSMMUP00000062460, ENSMMUP00000063069, ENSMMUP00000064634, ENSMMUP00000064910, ENSMMUP00000065608, ENSMMUP00000066960, ENSMMUP00000068072, ENSMMUP00000069698, ENSMMUP00000070410, ENSMMUP00000070527, ENSMMUP00000070578, ENSMMUP00000070921, ENSMMUP00000072000, ENSMMUP00000072984, ENSMMUP00000073643, ENSMMUP00000075202, ENSMMUP00000075857, ENSMMUP00000077213, ENSMMUP00000079833
Reverse transcriptase/Diguanylate cyclase domain, and dUTPase: ENSMMUP00000061529, ENSMMUP00000061819, ENSMMUP00000062132, ENSMMUP00000062460, ENSMMUP00000063069, ENSMMUP00000064634, ENSMMUP00000065608, ENSMMUP00000066960, ENSMMUP00000068072, ENSMMUP00000070527, ENSMMUP00000070578, ENSMMUP00000070921, ENSMMUP00000072984, ENSMMUP00000073643, ENSMMUP00000075202, ENSMMUP00000075857, ENSMMUP00000077213
Retropepsins, and Murine leukemia virus integrase, C-terminal: ENSMMUP00000061529, ENSMMUP00000061819, ENSMMUP00000064634, ENSMMUP00000073643, ENSMMUP00000075202
dUTPase, and Reverse transcriptase thumb: ENSMMUP00000062460, ENSMMUP00000065608, ENSMMUP00000066960, ENSMMUP00000070527, ENSMMUP00000070578, ENSMMUP00000077213
Mixed, incl. Integrase Zinc binding domain, and Glucocorticoid-induced transcript 1/FAM117: LGALS13, FAM76A, DYRK1A, FAM117B, DYRK1B, LGALS4, FAM53C, EID2, ENSMMUP00000042193, ENSMMUP00000045132, ENSMMUP00000052130, ENSMMUP00000061535, ENSMMUP00000062041, LZTS2, ENSMMUP00000062858, ENSMMUP00000063903, ENSMMUP00000064797, ENSMMUP00000069017, GLCCI1, ENSMMUP00000069617, ENSMMUP00000069913, ENSMMUP00000071915, FAM117A, ENSMMUP00000075102, ENSMMUP00000077090, ENSMMUP00000078845, ENSMMUP00000080589
Mixed, incl. Integrase Zinc binding domain, and Glucocorticoid-induced transcript 1/FAM117: LGALS13, FAM76A, DYRK1A, FAM117B, DYRK1B, LGALS4, FAM53C, EID2, ENSMMUP00000045132, ENSMMUP00000061535, ENSMMUP00000062041, LZTS2, ENSMMUP00000062858, ENSMMUP00000064797, ENSMMUP00000069017, GLCCI1, ENSMMUP00000069617, ENSMMUP00000069913, ENSMMUP00000071915, FAM117A, ENSMMUP00000077090, ENSMMUP00000078845
Mixed, incl. Glucocorticoid-induced transcript 1/FAM117, and Dual specificity tyrosine-phosphorylation-regulated kinase 1A/1B, catalytic domain: LGALS13, FAM76A, DYRK1A, FAM117B, DYRK1B, LGALS4, FAM53C, EID2, ENSMMUP00000045132, ENSMMUP00000062041, LZTS2, ENSMMUP00000064797, GLCCI1, ENSMMUP00000069913, ENSMMUP00000071915, FAM117A, ENSMMUP00000077090
Mixed, incl. Glucocorticoid-induced transcript 1/FAM117, and Dual specificity tyrosine-phosphorylation-regulated kinase 1A/1B, catalytic domain: LGALS13, FAM76A, DYRK1A, FAM117B, DYRK1B, LGALS4, FAM53C, EID2, ENSMMUP00000045132, LZTS2, GLCCI1, FAM117A
Glucocorticoid-induced transcript 1/FAM117, and Dual specificity tyrosine-phosphorylation-regulated kinase 1A/1B, catalytic domain: DYRK1A, FAM117B, FAM53C, LZTS2, GLCCI1, FAM117A
Galectin-like, and EP300-interacting inhibitor of differentiation: LGALS13, DYRK1B, LGALS4, EID2, ENSMMUP00000045132
Reverse transcriptase/retrotransposon-derived protein, RNase H-like domain, and Paraneoplastic antigen Ma: ZNF3, TOX, ZCCHC12, PNMA3, ZCCHC3, PNMA8C, ENSMMUP00000063581, ENSMMUP00000065736, ENSMMUP00000066421, RTL6, FEV, ENSMMUP00000069058, ENSMMUP00000072364, ENSMMUP00000078227, ENSMMUP00000079793, ENSMMUP00000080343, ENSMMUP00000081125
Mixed, incl. H2C2 zinc finger, and Paraneoplastic antigen Ma: ZNF3, TOX, ZCCHC12, PNMA3, ZCCHC3, PNMA8C, ENSMMUP00000065736, RTL6, FEV, ENSMMUP00000078227, ENSMMUP00000079793, ENSMMUP00000081125
Paraneoplastic antigen Ma, and CD8-positive, alpha-beta T cell lineage commitment: TOX, ZCCHC12, PNMA3, PNMA8C, RTL6, FEV
Cdc73/Paf1 complex: LEO1, PAF1, CTR9, RTF1, CDC73
Mixed, incl. Histidine catabolism, and Break repair meiotic recombinase recruitment factor 1: UROC1, LRRC9, WDR86, C19H19orf57, HAL, FNDC9, CSPP1, RASGEF1A, TMEM74, ZXDB, SLC35G6, F6YXY4_MACMU, SLC46A3, C1orf232, SNRPF, C19orf67, TMDD1, SMIM28, LOC114675526, C3orf85, FAM240C, ENSMMUP00000068474, FBXO6, FAM240A, EDDM13, SMIM31, RPRM, ZXDC, C10orf143, LOC106992372
Mixed, incl. Histidine catabolism, and Protein FAM240: UROC1, LRRC9, WDR86, HAL, CSPP1, RASGEF1A, TMEM74, ZXDB, C1orf232, SNRPF, TMDD1, SMIM28, C3orf85, FAM240C, ENSMMUP00000068474, FBXO6, FAM240A, EDDM13, SMIM31, RPRM, ZXDC, C10orf143, LOC106992372
Mixed, incl. Protein FAM240, and Reprimo family: RASGEF1A, TMEM74, C1orf232, TMDD1, SMIM28, FAM240C, FBXO6, FAM240A, EDDM13, RPRM, C10orf143
Mixed, incl. Protein FAM240, and Death domain: C1orf232, TMDD1, SMIM28, FAM240C, EDDM13, C10orf143
Histidine catabolism, and Occurring C-terminal to leucine-rich repeats: UROC1, LRRC9, WDR86, HAL, CSPP1, ZXDB, SNRPF, ENSMMUP00000068474, SMIM31, ZXDC, LOC106992372
Histidine catabolism: UROC1, HAL, SNRPF, ENSMMUP00000068474, ZXDC
Mixed, incl. Vacuolar transmembrane transport, and piRNA biosynthetic process: FNDC9, SLC35G6, SLC46A3, C19orf67, LOC114675526
Mostly uncharacterized, incl. ELMO domain, and Rap/Ran-GAP domain: ELOF1, RCCD1, ZHX1, CZIB, TRIM2, C5H4orf19, LOC717842, SWSAP1, MIGA2, CXHXorf21, ELMOD2, RALGAPB, C6orf125, ERICH1, AMDHD2, IQCH, ADTRP, ZSWIM7, SLC25A18, NEXN, SPATA21, NKIRAS2, TIMM8B, TMEM229A, TMEM243, ELMOD3, HECTD2, DNAJC4, TMEM131, SH2D6, C3orf33, ENSMMUP00000066288, C7H15orf61, TMEM229B, RALGAPA2, C15orf62, SCIMP, C13H2orf68, OR10Q1, FAM237B, NAT16, AGA, MIGA1, ENSMMUP00000074828, GLYAT, KRTAP29-1, ELMOD1, RAP1GAP2, MED28
Mostly uncharacterized, incl. ELMO domain, and Rap/Ran-GAP domain: ELOF1, ZHX1, C5H4orf19, LOC717842, SWSAP1, MIGA2, CXHXorf21, ELMOD2, RALGAPB, C6orf125, AMDHD2, IQCH, ZSWIM7, SLC25A18, NEXN, SPATA21, NKIRAS2, TIMM8B, TMEM243, ELMOD3, DNAJC4, SH2D6, C3orf33, ENSMMUP00000066288, C7H15orf61, RALGAPA2, C15orf62, SCIMP, C13H2orf68, OR10Q1, AGA, MIGA1, ENSMMUP00000074828, GLYAT, ELMOD1, RAP1GAP2
Mostly uncharacterized, incl. Shu complex, and benzoyl-CoA metabolic process: ELOF1, ZHX1, C5H4orf19, SWSAP1, CXHXorf21, RALGAPB, C6orf125, IQCH, ZSWIM7, SPATA21, NKIRAS2, TIMM8B, DNAJC4, C3orf33, ENSMMUP00000066288, C7H15orf61, RALGAPA2, C15orf62, OR10Q1, AGA, GLYAT
Mixed, incl. Shu complex, and benzoyl-CoA metabolic process: ELOF1, ZHX1, C5H4orf19, SWSAP1, CXHXorf21, RALGAPB, C6orf125, ZSWIM7, NKIRAS2, TIMM8B, ENSMMUP00000066288, RALGAPA2, AGA, GLYAT
Shu complex, and Mitochondrial intermembrane space protein transporter complex: ELOF1, SWSAP1, C6orf125, ZSWIM7, TIMM8B
benzoyl-CoA metabolic process, and Ral GTPase-activating protein subunit alpha/beta, N-terminal domain: RALGAPB, NKIRAS2, ENSMMUP00000066288, RALGAPA2, AGA, GLYAT
Mixed, incl. Malate transport, and Regulation of pseudopodium assembly: IQCH, SPATA21, DNAJC4, C3orf33, C7H15orf61, C15orf62
Mixed, incl. ELMO domain, and Mitoguardin: LOC717842, MIGA2, ELMOD2, AMDHD2, SLC25A18, NEXN, TMEM243, ELMOD3, SCIMP, MIGA1, ENSMMUP00000074828, ELMOD1, RAP1GAP2
ELMO domain, and Cellular response to molecule of fungal origin: ELMOD2, AMDHD2, ELMOD3, SCIMP, ELMOD1, RAP1GAP2
Mitoguardin, and DML1/Misato, tubulin domain: LOC717842, MIGA2, SLC25A18, NEXN, MIGA1, ENSMMUP00000074828
Mixed, incl. Transmembrane protein 131-like, and Protein FAM237: RCCD1, CZIB, TRIM2, ERICH1, ADTRP, TMEM229A, HECTD2, TMEM131, TMEM229B, FAM237B, NAT16, KRTAP29-1, MED28
Mixed, incl. Transmembrane protein 131-like, and Protein FAM237: TRIM2, ERICH1, TMEM229A, TMEM131, TMEM229B, FAM237B
NMS complex: NUF2, SPC24, NDC80, NSL1, MIS12, DSN1, SPC25
Mostly uncharacterized, incl. Sec7 domain superfamily, and Laa1/Sip1/HEATR5: LHFPL1, PHYHIPL, LHFPL6, ALPK2, SLC5A9, KIAA1217, ZNF23, C9H10orf90, CCDC180, USP43, TMEM256, LRCH2, FAM83C, FBXO8, CEP295, FAM216A, TRMO, ARAP2, MEMO1, EXPH5, TMEM64, SPINK8, GLYATL3, TRABD2B, TTC17, HEATR5B, VSIG10, PSD2, WDR47, SCHIP1, RNF10, CAMSAP2, REG4, LOC714737, ENSMMUP00000075519, CAMSAP3, FAM174A, HEATR5A, AKNA
